Type IVB secretion/DNA transfer system in Aquaspirillum LM1

Genome GCF_002002905.1 (Betaproteobacteria); 1 of 7 orthologous groups present.

- DotG, Type IVB secretion/DNA transfer system protein DotG/IcmE, contains pentapeptide repeats (COG1357): BXU06_RS06235 (WP_171982128.1, 830 aa), BXU06_RS07770 (WP_077298393.1, 283 aa), BXU06_RS11590 (WP_077299695.1, 541 aa), BXU06_RS14105 (WP_077300962.1, 1740 aa), BXU06_RS16675 (WP_077302265.1, 199 aa)
Not found in this genome: DotC (COG6034), DotD (COG6035), DotE (COG6036), DotF (COG6037), DotH (COG6038), DotN (COG6039)
